Organism: Rattus norvegicus (translated from human by orthology)
Evidence: text mining, prediction, high-throughput screens or automatic expansion of pathway diagrams; not curated as such by hand

Text-mined or predicted regulation:
- Transcription factors without a cited paper, each regulates transcription of [this gene product]: A0A8I5ZMQ8, Ets1, Fos, Foxa1, Gata3, Hnf4a, Tfap2c [PAZAR, DoRothEA confidence D]; A6IYS9, Lef1, Usf2 [ReMap, DoRothEA confidence D]

Target: Mtm1
Identifier: A0A8I6GC64